Ubiquinone biosynthesis in Novosphingobium barchaimii LL02

Class: Cofactor biosynthesis. Proteins placed by automatic annotation (unreviewed entries).

Member: 4-hydroxybenzoate polyprenyltransferase (EC 2.5.1.39). Genes: ubiA (V474_19005, A0A0J7XVL3)
  all-trans-octaprenyl diphosphate + 4-hydroxybenzoate = 4-hydroxy-3-(all-trans-octaprenyl)benzoate + diphosphate [RHEA:27782]
Member: 2-methoxy-6-polyprenyl-1,4-benzoquinol methylase (EC 2.1.1.201); demethylmenaquinone methyltransferase (EC 2.1.1.163). Genes: ubiE (V474_21195, A0A0J7XRF0)
  a 2-methoxy-6-(all-trans-polyprenyl)benzene-1,4-diol + S-adenosyl-L-methionine = a 5-methoxy-2-methyl-3-(all-trans-polyprenyl)benzene-1,4-diol + S-adenosyl-L-homocysteine + H(+) [RHEA:28286]
  a 2-demethylmenaquinol + S-adenosyl-L-methionine = a menaquinol + S-adenosyl-L-homocysteine + H(+) [RHEA:42640]
Member: 3-demethylubiquinol 3-O-methyltransferase (EC 2.1.1.64); 2-polyprenyl-6-hydroxyphenol methylase (EC 2.1.1.222). Genes: ubiG (V474_21005, A0A0J7XQN5)
  a 3-demethylubiquinol + S-adenosyl-L-methionine = a ubiquinol + S-adenosyl-L-homocysteine + H(+) [RHEA:44380]
  a 3-(all-trans-polyprenyl)benzene-1,2-diol + S-adenosyl-L-methionine = a 2-methoxy-6-(all-trans-polyprenyl)phenol + S-adenosyl-L-homocysteine + H(+) [RHEA:31411]
Member: 3-demethoxyubiquinol 3-hydroxylase (EC 1.14.99.60). Genes: coq7 (V474_25330, A0A0J7XLJ8)
  a 5-methoxy-2-methyl-3-(all-trans-polyprenyl)benzene-1,4-diol + AH2 + O2 = a 3-demethylubiquinol + A + H2O [RHEA:50908]
Other members. Genes: V474_21555 (A0A0J7XRM6), V474_21200 (A0A0J7XT95)
